Organism: Actinidia chinensis
Source: MapMan bin assignment (PLAZA 5.0)

Genes assigned to this bin (3):
- Actinidia34194
- Actinidia34191
- Actinidia08624

MapMan bin: External stimuli response > symbiont > solute transport > phosphate transporter (PT4)
Identifier: 26.10.4.2
Parent bin: External stimuli response > symbiont > solute transport
